Organism: Pseudomonas linyingensis. Proteins placed by automatic annotation (unreviewed entries).

Member: phosphatidylglycerol--prolipoprotein diacylglyceryl transferase (EC 2.5.1.145). Genes: lgt (SAMN05216201_104264, A0A1H6VVX5)
  L-cysteinyl-[prolipoprotein] + a 1,2-diacyl-sn-glycero-3-phospho-(1'-sn-glycerol) = an S-1,2-diacyl-sn-glyceryl-L-cysteinyl-[prolipoprotein] + sn-glycerol 1-phosphate + H(+) [RHEA:56712]

Pathway: lipoprotein biosynthesis (diacylglyceryl transfer) (protein modification) in Pseudomonas linyingensis.
